One subsystem of 2609963.3 (emmamglass/ProbioticsAndWomensHealth), a genome-scale metabolic model of Haemophilus seminalis: 13 reactions and 13 genes.
The model file names no subsystems; reactions are grouped by the subsystem or pathway that their identifiers have in BiGG, VMH, KEGG or MetaCyc, so a group may be only a fragment of its pathway.
The model names genes by KEGG entries, such as sutk:FG381_03895. These are probably homologs, not this organism's own genes.

1. Creatinine iminohydrolase, EC 3.5.4.1, 3.5.4.21
   Creatinine + H2O + H+ ⇌ N-Methylhydantoin + NH3  (cytosol)
   Genes: sutk:FG381_03895 or hpr:PARA_18250

2. 1-pyrroline-5-carboxylate reductase, EC 1.5.1.2
   L-Proline + NADP ⇌ 1-Pyrroline-5-carboxylate + NADPH + 2 H+  (cytosol)
   Genes: aan:D7S_01994 or aka:TKWG_11425 or hhz:NCTC10839_00181

3. 1-pyrroline-5-carboxylate reductase, EC 1.5.1.2
   NAD + L-Proline ⇌ NADH + 2 H+ + 1-Pyrroline-5-carboxylate  (cytosol)
   Genes: aan:D7S_01994 or aka:TKWG_11425 or hhz:NCTC10839_00181

4. HPROa, EC 1.5.1.2
   trans-4-Hydroxy-L-proline + NAD ⇌ 3-Hydroxy-L-1-pyrroline-5-carboxylate + NADH + 2 H+  (cytosol)
   Genes: aan:D7S_01994 or aka:TKWG_11425 or hhz:NCTC10839_00181

5. L-hydroxyproline dehydrogenase (NADP), EC 1.5.1.2
   NADP + trans-4-Hydroxy-L-proline ⇌ NADPH + 2 H+ + 3-Hydroxy-L-1-pyrroline-5-carboxylate  (cytosol)
   Genes: aan:D7S_01994 or aka:TKWG_11425 or hhz:NCTC10839_00181

6. Carbamoyl-phosphate:L-ornithine carbamoyltransferase, EC 2.1.3.3
   Ornithine + Carbamoylphosphate → Phosphate + H+ + Citrulline  (cytosol)
   Genes: hay:C3V42_04320

7. L-erythro-4-Hydroxyglutamate:2-oxoglutarate aminotransferase, EC 2.6.1.1, 2.6.1.23
   (2S,4R)-2-amino-4-hydroxypentanedioate + 2-Oxoglutarate ⇌ (2R)-2-hydroxy-4-oxopentanedioate + L-Glutamate  (cytosol)
   Genes: hay:C3V42_00095

8. ATP-L-glutamate 5-phosphotransferase, EC 2.7.2.11
   ATP + L-Glutamate ⇌ ADP + L-Glutamyl 5-phosphate  (cytosol)
   Genes: hay:C3V42_05915

9. Glutamate-5-Semialdehyde Dehydrogenase, Glyoxysome, EC 1.2.1.41
   L-Glutamyl 5-phosphate + NADPH + H+ → L-Glutamate5-semialdehyde + NADP + Phosphate  (cytosol)
   Genes: hiz:R2866_0827

10. Amino-Acid N-Acetyltransferase, EC 2.3.1.1
   Acetyl-CoA + L-Glutamate → N-Acetyl-L-glutamate + CoA + H+  (cytosol)
   Genes: mbat:BN1208_1160

11. rxn05124, EC 1.4.3.-, 1.4.3.M3
   gamma-L-Glutamylputrescine + H2O + O2 → gamma-glutamyl-gamma-butyraldehyde + NH3 + H2O2  (cytosol)
   Genes: hhz:NCTC10839_00374

12. 4-Guanidinobutanamide amidohydrolase, EC 3.5.1.4
   4-Guanidinobutanamide + H2O → 4-Guanidinobutanoate + NH3  (cytosol)
   Genes: lagg:B0E33_10030

13. Urea-1-carboxylate amidohydrolase, EC 3.5.1.54
   Allophanate + H2O + 3 H+ → 2 CO2 + 2 NH3  (cytosol)
   Genes: ndp:E2C04_14660

Genes: sutk:FG381_03895, hpr:PARA_18250, aan:D7S_01994, aka:TKWG_11425, hhz:NCTC10839_00181, hiz:R2866_0827, hay:C3V42_04320, hay:C3V42_05915, hay:C3V42_00095, hhz:NCTC10839_00374, lagg:B0E33_10030, ndp:E2C04_14660, mbat:BN1208_1160

Subsystem: Arginine and proline metabolism